L-leucine biosynthesis in Bipolaris victoriae FI3

Class: Amino-acid biosynthesis. Proteins placed by automatic annotation (unreviewed entries).

Sub-pathway: L-leucine from 3-methyl-2-oxobutanoate
Step 2 of 4: 3-isopropylmalate dehydratase (EC 4.2.1.33). Genes: COCVIDRAFT_108596 (W7DZK7)
  (2R,3S)-3-isopropylmalate = (2S)-2-isopropylmalate [RHEA:32287]
Step 3 of 4: 3-isopropylmalate dehydrogenase (EC 1.1.1.85). Genes: COCVIDRAFT_14007 (W7EFE6)
  (2R,3S)-3-isopropylmalate + NAD(+) = 4-methyl-2-oxopentanoate + CO2 + NADH [RHEA:32271]
